A KEGG organism pathway
Organism: Curtobacterium flaccumfaciens pv. flaccumfaciens P990 (Prokaryotes > Bacteria > Actinomycetota > Curtobacterium)
The steps and any description are KEGG's general ones. This genome's genes are matched to them by orthology.

## Reactions
  Dolichyl phosphate D-mannose + [Protein]-L-serine => (Man)1 (Ser/Thr)1. Dolichyl phosphate D-mannose + [Protein]-L-serine <=> Dolichyl phosphate + G13027 (R07620, EC 2.4.1.109). Catalysed by dolichyl-phosphate-mannose-protein mannosyltransferase: GBG65_03090.

Name of this pathway: Mannose type O-glycan biosynthesis - Curtobacterium flaccumfaciens pv. flaccumfaciens P990
KEGG pathway cqf00515
Class: Metabolism > Glycan biosynthesis and metabolism

Biosynthesis of mammalian O-mannosyl glycans is initiated by the transfer of mannose from mannose-P-Dol to serine or threonine residue, followed by extensions with N-acetylglucosamine (GlcNAc) and galactose (Gal) to generate core M1, M2 and M3 glycans. Core M1 and M2 glycans can then be further attached by fucose residues, sialic acid terminals and sulfatded glucuroinc acid terminals. Core M3 glycan is involved in the synthesis of alpha-dystroglycan, a heavily glycosylated protein found in muscle and brain tissues. Core M3 glycan contains a tandem repeat of ribitol 5-phosphate (Rbo5P) and -alpha3-GlcA-beta3-Xyl- repeating structures. Defects of genes encoding core glycans and modified core M3 glycans are associated with various congenital diseases, such as muscular dystrophies caused by reduced O-mannosylation of alpha-dystroglycan in skeletal muscles.
